A KEGG organism pathway
Organism: Rhodomicrobium lacus (Prokaryotes > Bacteria > Alphaproteobacteria > Rhodomicrobium)
The steps and any description are KEGG's general ones. This genome's genes are matched to them by orthology.
Only part of this genome's gene assignments is listed here.

Reactions
  2,4-Diamino-6-nitrotoluene <=> 2,4-Diamino-6-hydroxylaminotoluene (R08034, EC 1.12.99.6, 1.2.7.4). Catalysed by anaerobic carbon-monoxide dehydrogenase catalytic subunit: QMO75_13075; hydrogenase large subunit: QMO75_04455; hydrogenase small subunit: QMO75_04450; uptake hydrogenase small subunit: QMO75_04535; uptake hydrogenase large subunit: QMO75_04540.

This pathway is Nitrotoluene degradation - Rhodomicrobium lacus.
KEGG pathway rlac00633
Class: Metabolism > Xenobiotics biodegradation and metabolism
